L-proline biosynthesis in Antarcticimicrobium luteum

Class: Amino-acid biosynthesis. Proteins placed by automatic annotation (unreviewed entries).

Sub-pathway: L-glutamate 5-semialdehyde from L-glutamate
Step 1 of 2: glutamate 5-kinase (EC 2.7.2.11). Genes: proB (E1832_14765, A0A4R5V133)
  L-glutamate + ATP = L-glutamyl 5-phosphate + ADP [RHEA:14877]
Step 2 of 2: glutamate-5-semialdehyde dehydrogenase (EC 1.2.1.41). Genes: proA (E1832_14760, A0A4R5V100)
  L-glutamate 5-semialdehyde + phosphate + NADP(+) = L-glutamyl 5-phosphate + NADPH + H(+) [RHEA:19541]

Sub-pathway: L-proline from L-glutamate 5-semialdehyde
Step 1 of 1: pyrroline-5-carboxylate reductase (EC 1.5.1.2). Genes: proC (E1832_21505, A0A4R5UQE3)
  L-proline + NAD(+) = (S)-1-pyrroline-5-carboxylate + NADH + 2 H(+) [RHEA:14105]
  L-proline + NADP(+) = (S)-1-pyrroline-5-carboxylate + NADPH + 2 H(+) [RHEA:14109]
